(S)-3-hydroxy-3-methylglutaryl-CoA degradation in Caballeronia telluris

Class: Metabolic intermediate metabolism. Proteins placed by automatic annotation (unreviewed entries).

Sub-pathway: acetoacetate from (S)-3-hydroxy-3-methylglutaryl-CoA
Step 1 of 1: hydroxymethylglutaryl-CoA lyase (EC 4.1.3.4). Genes: AWB66_01001 (A0A158FK71)
  (3S)-3-hydroxy-3-methylglutaryl-CoA = acetoacetate + acetyl-CoA [RHEA:24404]
